# Phosphonate and phosphinate metabolism - Yersinia kristensenii
KEGG pathway yki00440
Organism: Yersinia kristensenii (Prokaryotes > Bacteria > Enterobacteria > Yersinia)
Projected from a reference pathway through KEGG orthologs, so not all of it need apply to this organism.
Class: Metabolism > Metabolism of other amino acids

Reactions
- Methylphosphonate => alpha-D-Ribose 1-methylphosphonate 5-triphosphate. ATP + Methylphosphonate <=> alpha-D-Ribose 1-methylphosphonate 5-triphosphate + Adenine (R10185, EC 2.7.8.37). Catalysed by alpha-D-ribose 1-methylphosphonate 5-triphosphate synthase subunit PhnL: phnL (HRD70_07260); alpha-D-ribose 1-methylphosphonate 5-triphosphate synthase subunit PhnI: HRD70_07275; alpha-D-ribose 1-methylphosphonate 5-triphosphate synthase subunit PhnH: phnH (HRD70_07280); alpha-D-ribose 1-methylphosphonate 5-triphosphate synthase subunit PhnG: phnG (HRD70_07285).
- alpha-D-Ribose 1-methylphosphonate 5-triphosphate => alpha-D-Ribose 1-methylphosphonate 5-phosphate. alpha-D-Ribose 1-methylphosphonate 5-triphosphate + H2O <=> alpha-D-Ribose 1-methylphosphonate 5-phosphate + Diphosphate (R10186, EC 3.6.1.63). Catalysed by alpha-D-ribose 1-methylphosphonate 5-triphosphate diphosphatase: phnM (HRD70_07255).
- alpha-D-Ribose 1-methylphosphonate 5-phosphate => Methane + alpha-D-Ribose 1,2-cyclic phosphate 5-phosphate. alpha-D-Ribose 1-methylphosphonate 5-phosphate + S-Adenosyl-L-methionine + Reduced acceptor <=> alpha-D-Ribose 1,2-cyclic phosphate 5-phosphate + Methane + L-Methionine + 5'-Deoxyadenosine + Acceptor (R10204, EC 4.7.1.1). Catalysed by alpha-D-ribose 1-methylphosphonate 5-phosphate C-P lyase: HRD70_07270.
- alpha-D-Ribose 1,2-cyclic phosphate 5-phosphate => D-Ribose 1,5-bisphosphate. alpha-D-Ribose 1,2-cyclic phosphate 5-phosphate + H2O <=> D-Ribose 1,5-bisphosphate (R10205, EC 3.1.4.55). Catalysed by phosphoribosyl 1,2-cyclic phosphate phosphodiesterase: phnP (HRD70_07245).
